Multi-process regulation > phosphatidylinositol and inositol phosphate system > degradation > phosphoinositide 3-phosphatase (PTEN)
Lolium perenne, MapMan bin assignment (PLAZA 5.0)

Identifier: 27.5.2.5
Parent bin: Multi-process regulation > phosphatidylinositol and inositol phosphate system > degradation

Genes assigned to this bin (1):
- V3.Lp_chr5_0G6254
